Sec pathway in Owenweeksia hongkongensis DSM 17368

Genome GCF_000236705.1 (Bacteroidota); 6 of 9 orthologous groups present.

- SecA, Preprotein translocase subunit SecA (COG0653): OWEHO_RS12810 (WP_014202910.1, 1114 aa)
- SecE, Preprotein translocase subunit SecE (COG0690): OWEHO_RS07275 (WP_014201828.1, 63 aa)
- SecY, Preprotein translocase subunit SecY (COG0201): OWEHO_RS15210 (WP_014203381.1, 445 aa)
- Srp, Signal recognition particle GTPase Srp/Ffh (COG0541): OWEHO_RS04520 (WP_014201288.1, 449 aa)
- FtsY, Signal recognition particle GTPase FtsY (COG0552): OWEHO_RS05270 (WP_014201436.1, 322 aa)
- YidC, Membrane protein insertase Oxa1/YidC/SpoIIIJ (COG0706): OWEHO_RS00735 (WP_014200531.1, 595 aa)
Not found in this genome: SecB (COG1952), SecG (COG1314), Oxa1 (COG1422)
